Pathway: Fructose and mannose metabolism - Methanohalophilus halophilus
KEGG pathway mhaz00051
Organism: Methanohalophilus halophilus (Prokaryotes > Archaea > Methanobacteriota > Methanohalophilus)
Derived from the reference map by orthology, which does not show that the pathway is active here.
Class: Metabolism > Carbohydrate metabolism

[GDP-Man biosynthesis, Fru-6P => GDP-Man (module M01000, complete in this genome)]
1) D-Fructose 6-phosphate <=> D-Mannose 6-phosphate. D-Mannose 6-phosphate <=> D-Fructose 6-phosphate (R00772, EC 5.3.1.8). Catalysed by mannose-6-phosphate isomerase: BHR79_03020.
2) D-Mannose 6-phosphate <=> D-Mannose 1-phosphate (R01818, EC 5.4.2.8). Catalysed by phosphomannomutase / phosphoglucomutase: BHR79_01995.
3) D-Mannose 1-phosphate => GDP-mannose. GTP + D-Mannose 1-phosphate <=> Diphosphate + GDP-mannose (R00885, EC 2.7.7.13). Catalysed by mannose-1-phosphate guanylyltransferase: BHR79_01455.

[Further reactions]
D-Fructose 1,6-bisphosphate => D-Fructose 6-phosphate. D-Fructose 1,6-bisphosphate + H2O <=> D-Fructose 6-phosphate + Orthophosphate (R00762, EC 3.1.3.11). Catalysed by fructose-1,6-bisphosphatase II: BHR79_05430.
D-Fructose 1,6-bisphosphate <=> D-Glyceraldehyde 3-phosphate. D-Fructose 1,6-bisphosphate <=> Glycerone phosphate + D-Glyceraldehyde 3-phosphate (R01068, EC 4.1.2.13). Catalysed by fructose-bisphosphate aldolase, class II: BHR79_02475; fructose-bisphosphate aldolase / 2-amino-3,7-dideoxy-D-threo-hept-6-ulosonate synthase: BHR79_10150, BHR79_02305.
D-Glyceraldehyde 3-phosphate <=> Glycerone phosphate (R01015, EC 5.3.1.1). Catalysed by triosephosphate isomerase (TIM): BHR79_02335.
D-Fructose 1-phosphate <=> Glycerone phosphate + D-Glyceraldehyde (R02568, EC 4.1.2.13). Catalysed by fructose-bisphosphate aldolase, class II: BHR79_02475; fructose-bisphosphate aldolase / 2-amino-3,7-dideoxy-D-threo-hept-6-ulosonate synthase: BHR79_10150, BHR79_02305.
2-(alpha-D-Mannosyl)-3-phosphoglycerate => 2-O-(alpha-D-Mannosyl)-D-glycerate. 2-(alpha-D-Mannosyl)-3-phosphoglycerate + H2O <=> 2-O-(alpha-D-Mannosyl)-D-glycerate + Orthophosphate (R05790, EC 3.1.3.70). Catalysed by mannosyl-3-phosphoglycerate phosphatase: BHR79_08955.
L-Fuculose 1-phosphate => (S)-Lactaldehyde + Glycerone phosphate. L-Fuculose 1-phosphate <=> Glycerone phosphate + (S)-Lactaldehyde (R02262, EC 4.1.2.17). Catalysed by L-fuculose-phosphate aldolase: BHR79_01330.

[Modules complete in this genome]
GDP-Man biosynthesis, Fru-6P => GDP-Man (M01000)
